Glycolysis in Phocaeicola vulgatus ATCC 8482

Class: Carbohydrate degradation. Proteins placed by automatic annotation (unreviewed entries).

Sub-pathway: D-glyceraldehyde 3-phosphate and glycerone phosphate from D-glucose
Step 3 of 4: diphosphate--fructose-6-phosphate 1-phosphotransferase (EC 2.7.1.90). Genes: pfp (BVU_2286, A6L2N1)
  beta-D-fructose 6-phosphate + diphosphate = beta-D-fructose 1,6-bisphosphate + phosphate + H(+) [RHEA:13613]
Step 3 of 4: 6-phosphofructokinase (EC 2.7.1.11). Genes: pfkA (BVU_1040, A6KZ69), pfkA (BVU_1935, A6L1P4), pfkA (BVU_1971, A6L1S9), pfkA (BVU_3512, A6L622)
  beta-D-fructose 6-phosphate + ATP = beta-D-fructose 1,6-bisphosphate + ADP + H(+) [RHEA:16109]

Sub-pathway: pyruvate from D-glyceraldehyde 3-phosphate
Step 2 of 5: phosphoglycerate kinase (EC 2.7.2.3). Genes: pgk (BVU_2206, A6L2F3)
  (2R)-3-phosphoglycerate + ATP = (2R)-3-phospho-glyceroyl phosphate + ADP [RHEA:14801]
Step 3 of 5: phosphoglycerate mutase (2,3-diphosphoglycerate-dependent) (EC 5.4.2.11); phosphoglycerate mutase (2,3-diphosphoglycerate-independent) (EC 5.4.2.12). Genes: gpmA (BVU_1895, A6L1K6), gpmA (BVU_3515, A6L625)
  (2R)-2-phosphoglycerate = (2R)-3-phosphoglycerate [RHEA:15901]
Step 5 of 5: pyruvate kinase (EC 2.7.1.40). Genes: BVU_0876 (A6KYQ7)
  pyruvate + ATP = phosphoenolpyruvate + ADP + H(+) [RHEA:18157]
